Organism: Atta colombica. Proteins placed by automatic annotation (unreviewed entries).

Member: molybdopterin synthase (EC 2.8.1.12). Genes: Mocs2 (ALC53_04869, A0A195BJ07)
  2 [molybdopterin-synthase sulfur-carrier protein]-C-terminal-Gly-aminoethanethioate + cyclic pyranopterin phosphate + H2O = molybdopterin + 2 [molybdopterin-synthase sulfur-carrier protein]-C-terminal Gly-Gly + 2 H(+) [RHEA:26333]
Member: molybdopterin molybdotransferase (EC 2.10.1.1); molybdopterin adenylyltransferase (EC 2.7.7.75). Genes: ALC53_00401 (A0A195BY45)
  adenylyl-molybdopterin + molybdate = Mo-molybdopterin + AMP + H(+) [RHEA:35047]
  molybdopterin + ATP + H(+) = adenylyl-molybdopterin + diphosphate [RHEA:31331]
Member: cyclic pyranopterin monophosphate synthase (EC 4.6.1.17); GTP 3',8-cyclase (EC 4.1.99.22). Genes: ALC53_09676 (A0A151I1C7)
  (8S)-3',8-cyclo-7,8-dihydroguanosine 5'-triphosphate = cyclic pyranopterin phosphate + diphosphate [RHEA:49580]
  GTP + AH2 + S-adenosyl-L-methionine = (8S)-3',8-cyclo-7,8-dihydroguanosine 5'-triphosphate + 5'-deoxyadenosine + L-methionine + A + H(+) [RHEA:49576]
Other members. Genes: ALC53_10633 (A0A195B4G7)

Pathway: molybdopterin biosynthesis (cofactor biosynthesis) in Atta colombica.
